Organism: Arthrobacter crystallopoietes BAB-32. Proteins placed by automatic annotation (unreviewed entries).

Sub-pathway: 1,4-dihydroxy-2-naphthoate from chorismate
Step 6 of 7: 1,4-dihydroxy-2-naphthoyl-CoA synthase (EC 4.1.3.36). Genes: menB (D477_009123, N1V3A3)
  2-succinylbenzoyl-CoA + H(+) = 1,4-dihydroxy-2-naphthoyl-CoA + H2O [RHEA:26562]

Pathway: 1,4-dihydroxy-2-naphthoate biosynthesis (quinol/quinone metabolism) in Arthrobacter crystallopoietes BAB-32.
